EMBL GEMs Rufibacter ruber CCM 8646: Cell Envelope Biosynthesis
Organism: Rufibacter ruber CCM 8646
92 reactions and 44 genes.
The model file names no subsystems; reactions are grouped by the subsystem or pathway that their identifiers have in BiGG, VMH, KEGG or MetaCyc, so a group may be only a fragment of its pathway.

reaction | equation | compartment | EC | gene rule | PMID
3-oxoacyl-[acyl-carrier-protein] reductase (n-C4:0) | Acetoacetyl-ACP + H+ + NADPH <-> (3R)-3-Hydroxyacyl-[acyl-carrier protein] + NADP+ | cytosol | 1.1.1.100 | WP_066834852.1 or WP_066838957.1 | -
3-hydroxyacyl-[acyl-carrier-protein] dehydratase (n-C4:0) | (3R)-3-Hydroxyacyl-[acyl-carrier protein] -> But-2-enoyl-[acyl-carrier protein] + H2O | cytosol | 4.2.1.58 | - | -
Enoyl-[acyl-carrier-protein] reductase (NADH) (n-C4:0) | But-2-enoyl-[acyl-carrier protein] + H+ + NADH -> Butyryl-ACP (n-C4:0ACP) + NAD+ | cytosol | 2.3.1.- | WP_066838742.1 | -
3-oxoacyl-[acyl-carrier-protein] synthase (n-C6:0) | Butyryl-ACP (n-C4:0ACP) + H+ + Malonyl-[acyl-carrier protein] -> 3-Oxohexanoyl-[acyl-carrier protein] + Acyl carrier protein + CO2 | cytosol | 2.3.1.86 | WP_066830241.1 or WP_066831457.1 or WP_066831956.1 | -
3-oxoacyl-[acyl-carrier-protein] reductase (n-C6:0) | 3-Oxohexanoyl-[acyl-carrier protein] + H+ + NADPH <-> (R)-3-Hydroxyhexanoyl-[acyl-carrier protein] + NADP+ | cytosol | 2.3.1.86 | WP_066834852.1 or WP_066838957.1 | -
3-hydroxyacyl-[acyl-carrier-protein] dehydratase (n-C6:0) | (R)-3-Hydroxyhexanoyl-[acyl-carrier protein] -> H2O + Trans-Hex-2-enoyl-[acyl-carrier protein] | cytosol | 4.2.1.59 | - | -
Enoyl-[acyl-carrier-protein] reductase (NADH) (n-C6:0) | H+ + NADH + Trans-Hex-2-enoyl-[acyl-carrier protein] -> Hexanoyl-ACP (n-C6:0ACP) + NAD+ | cytosol | 2.3.1.- | WP_066838742.1 | -
3-oxoacyl-[acyl-carrier-protein] synthase (n-C8:0) | H+ + Hexanoyl-ACP (n-C6:0ACP) + Malonyl-[acyl-carrier protein] -> 3-Oxooctanoyl-[acyl-carrier protein] + Acyl carrier protein + CO2 | cytosol | 2.3.1.86 | WP_066830241.1 or WP_066831457.1 or WP_066831956.1 | -
3-oxoacyl-[acyl-carrier-protein] reductase (n-C8:0) | 3-Oxooctanoyl-[acyl-carrier protein] + H+ + NADPH <-> (R)-3-Hydroxyoctanoyl-[acyl-carrier protein] + NADP+ | cytosol | 2.3.1.86 | WP_066834852.1 or WP_066838957.1 | -
3-hydroxyacyl-[acyl-carrier-protein] dehydratase (n-C8:0) | (R)-3-Hydroxyoctanoyl-[acyl-carrier protein] -> H2O + Trans-Oct-2-enoyl-[acyl-carrier protein] | cytosol | 4.2.1.59 | - | -
Enoyl-[acyl-carrier-protein] reductase (NADH) (n-C8:0) | H+ + NADH + Trans-Oct-2-enoyl-[acyl-carrier protein] -> NAD+ + Octanoyl-ACP (n-C8:0ACP) | cytosol | 2.3.1.- | WP_066838742.1 | -
3-oxoacyl-[acyl-carrier-protein] synthase (n-C10:0) | H+ + Malonyl-[acyl-carrier protein] + Octanoyl-ACP (n-C8:0ACP) -> 3-Oxodecanoyl-[acyl-carrier protein] + Acyl carrier protein + CO2 | cytosol | 2.3.1.86 | WP_066830241.1 or WP_066831457.1 or WP_066831956.1 | -
3-oxoacyl-[acyl-carrier-protein] reductase (n-C10:0) | 3-Oxodecanoyl-[acyl-carrier protein] + H+ + NADPH <-> (R)-3-Hydroxydecanoyl-[acyl-carrier protein] + NADP+ | cytosol | 2.3.1.86 | WP_066834852.1 or WP_066838957.1 | -
3-hydroxyacyl-[acyl-carrier-protein] dehydratase (n-C10:0) | (R)-3-Hydroxydecanoyl-[acyl-carrier protein] -> H2O + Trans-Dec-2-enoyl-[acyl-carrier protein] | cytosol | 4.2.1.59 | - | -
Enoyl-[acyl-carrier-protein] reductase (NADH) (n-C10:0) | H+ + NADH + Trans-Dec-2-enoyl-[acyl-carrier protein] -> Decanoyl-ACP (n-C10:0ACP) + NAD+ | cytosol | 2.3.1.- | WP_066838742.1 | -
3-oxoacyl-[acyl-carrier-protein] synthase (n-C12:0) | Decanoyl-ACP (n-C10:0ACP) + H+ + Malonyl-[acyl-carrier protein] -> 3-Oxododecanoyl-[acyl-carrier protein] + Acyl carrier protein + CO2 | cytosol | 2.3.1.86 | WP_066830241.1 or WP_066831457.1 or WP_066831956.1 | -
3-oxoacyl-[acyl-carrier-protein] reductase (n-C12:0) | 3-Oxododecanoyl-[acyl-carrier protein] + H+ + NADPH <-> (R)-3-Hydroxydodecanoyl-[acyl-carrier protein] + NADP+ | cytosol | 2.3.1.86 | WP_066834852.1 or WP_066838957.1 | -
3-hydroxyacyl-[acyl-carrier-protein] dehydratase (n-C12:0) | (R)-3-Hydroxydodecanoyl-[acyl-carrier protein] -> H2O + Trans-Dodec-2-enoyl-[acyl-carrier protein] | cytosol | 4.2.1.59 | - | -
Enoyl-[acyl-carrier-protein] reductase (NADH) (n-C12:0) | H+ + NADH + Trans-Dodec-2-enoyl-[acyl-carrier protein] -> Dodecanoyl-ACP (n-C12:0ACP) + NAD+ | cytosol | 2.3.1.- | WP_066838742.1 | -
3-oxoacyl-[acyl-carrier-protein] synthase (n-C14:0) | Dodecanoyl-ACP (n-C12:0ACP) + H+ + Malonyl-[acyl-carrier protein] -> 3-Oxotetradecanoyl-[acyl-carrier protein] + Acyl carrier protein + CO2 | cytosol | 2.3.1.86 | WP_066830241.1 or WP_066831457.1 or WP_066831956.1 | -
3-oxoacyl-[acyl-carrier-protein] reductase (n-C14:0) | 3-Oxotetradecanoyl-[acyl-carrier protein] + H+ + NADPH <-> (R)-3-Hydroxytetradecanoyl-[acyl-carrier protein] + NADP+ | cytosol | 2.3.1.86 | WP_066834852.1 or WP_066838957.1 | -
3-hydroxyacyl-[acyl-carrier-protein] dehydratase (n-C14:0) | (R)-3-Hydroxytetradecanoyl-[acyl-carrier protein] -> H2O + Trans-Tetradec-2-enoyl-[acyl-carrier protein] | cytosol | 4.2.1.59 | - | -
Enoyl-[acyl-carrier-protein] reductase (NADH) (n-C14:0) | H+ + NADH + Trans-Tetradec-2-enoyl-[acyl-carrier protein] -> Myristoyl-ACP (n-C14:0ACP) + NAD+ | cytosol | 2.3.1.- | WP_066838742.1 | -
3-oxoacyl-[acyl-carrier-protein] synthase (n-C16:0) | H+ + Malonyl-[acyl-carrier protein] + Myristoyl-ACP (n-C14:0ACP) -> 3-Oxohexadecanoyl-[acyl-carrier protein] + Acyl carrier protein + CO2 | cytosol | 2.3.1.86 | WP_066830241.1 or WP_066831457.1 or WP_066831956.1 | -
3-oxoacyl-[acyl-carrier-protein] reductase (n-C16:0) | 3-Oxohexadecanoyl-[acyl-carrier protein] + H+ + NADPH <-> R-3-hydroxypalmitoyl-[acyl-carrier protein] + NADP+ | cytosol | 2.3.1.86 | WP_066834852.1 or WP_066838957.1 | -
3-hydroxyacyl-[acyl-carrier-protein] dehydratase (n-C16:0) | R-3-hydroxypalmitoyl-[acyl-carrier protein] -> H2O + Trans-Hexadec-2-enoyl-[acyl-carrier protein] | cytosol | 4.2.1.59 | - | -
Enoyl-[acyl-carrier-protein] reductase (NADH) (n-C16:0) | H+ + NADH + Trans-Hexadec-2-enoyl-[acyl-carrier protein] -> NAD+ + Palmitoyl-ACP (n-C16:0ACP) | cytosol | 1.3.1.9 | WP_066838742.1 | -
3-oxoacyl-[acyl-carrier-protein] synthase (n-C18:0) | H+ + Malonyl-[acyl-carrier protein] + Palmitoyl-ACP (n-C16:0ACP) -> 3-Oxooctadecanoyl-[acyl-carrier protein] + Acyl carrier protein + CO2 | cytosol | 2.3.1.41 | WP_066830241.1 or WP_066831457.1 or WP_066831956.1 | -
3-oxoacyl-[acyl-carrier-protein] reductase (n-C18:0) | 3-Oxooctadecanoyl-[acyl-carrier protein] + H+ + NADPH <-> (R)-3-Hydroxyoctadecanoyl-[acyl-carrier protein] + NADP+ | cytosol | 1.1.1.100 | WP_066834852.1 or WP_066838957.1 | -
3-hydroxyacyl-[acyl-carrier-protein] dehydratase (n-C18:0) | (R)-3-Hydroxyoctadecanoyl-[acyl-carrier protein] -> H2O + Trans-octadec-2-enoyl-[acyl-carrier protein] | cytosol | 4.2.1.61 | - | -
Enoyl-[acyl-carrier-protein] reductase (NADH) (n-C18:0) | H+ + NADH + Trans-octadec-2-enoyl-[acyl-carrier protein] -> NAD+ + Octadecanoyl-ACP (n-C18:0ACP) | cytosol | 1.3.1.9 | WP_066838742.1 | -
Acyl-[acyl-carrier-protein] synthetase (n-C14:0) | Acyl carrier protein + ATP + Tetradecanoate (n-C14:0) -> AMP + Myristoyl-ACP (n-C14:0ACP) + Diphosphate | cytosol | 6.2.1.20 | - | -
Fatty-acyl-ACP hydrolase | H2O + Myristoyl-ACP (n-C14:0ACP) -> Acyl carrier protein + H+ + Tetradecanoate (n-C14:0) | cytosol | 3.1.2.14 | WP_066831106.1 | -
Acyl-[acyl-carrier-protein] synthetase  (n-C16:1) | Acyl carrier protein + ATP + Hexadecenoate (n-C16:1) -> AMP + Cis-hexadec-9-enoyl-[acyl-carrier protein] (n-C16:1) + Diphosphate | cytosol | - | - | -
3-oxoacyl-[acyl-carrier-protein] synthase (n-C18:1) | H+ + Cis-hexadec-9-enoyl-[acyl-carrier protein] (n-C16:1) + Malonyl-[acyl-carrier protein] -> 3-oxo-cis-vacc-11-enoyl-[acyl-carrier protein] + Acyl carrier protein + CO2 | cytosol | 2.3.1.179 | WP_066830241.1 or WP_066831457.1 or WP_066831956.1 | -
3-oxoacyl-[acyl-carrier-protein] reductase (n-C18:1) | 3-oxo-cis-vacc-11-enoyl-[acyl-carrier protein] + H+ + NADPH -> (R)-3-hydroxy-cis-vacc-11-enoyl-[acyl-carrier protein] + NADP+ | cytosol | 1.1.1.100 | WP_066834852.1 or WP_066838957.1 | -
3-hydroxyacyl-[acyl-carrier-protein] dehydratase (n-C18:1) | (R)-3-hydroxy-cis-vacc-11-enoyl-[acyl-carrier protein] -> H2O + Trans-3-cis-11-vacceoyl-[acyl-carrier protein] | cytosol | 4.2.1.61 | - | -
Enoyl-[acyl-carrier-protein] reductase (NADH) (n-C18:1) | H+ + NADH + Trans-3-cis-11-vacceoyl-[acyl-carrier protein] -> NAD+ + Cis-octadec-11-enoyl-[acyl-carrier protein] (n-C18:1) | cytosol | 1.3.1.9 | WP_066838742.1 | -
Acyl-[acyl-carrier-protein] synthetase  (n-C18:1) | Acyl carrier protein + ATP + Octadecenoate (n-C18:1) -> AMP + Cis-octadec-11-enoyl-[acyl-carrier protein] (n-C18:1) + Diphosphate | cytosol | - | - | -
Acyl-[acyl-carrier-protein] synthetase  (n-C8:0) | Acyl carrier protein + ATP + Octanoate (n-C8:0) -> AMP + Octanoyl-ACP (n-C8:0ACP) + Diphosphate | cytosol | 6.2.1. | - | -
Fatty-acyl-ACP hydrolase | H2O + Octanoyl-ACP (n-C8:0ACP) -> Acyl carrier protein + H+ + Octanoate (n-C8:0) | cytosol | 3.1.2.21 | WP_066831106.1 | -
Fatty-acyl-ACP hydrolase | H2O + Cis-hexadec-9-enoyl-[acyl-carrier protein] (n-C16:1) -> Acyl carrier protein + H+ + Hexadecenoate (n-C16:1) | cytosol | 3.1.2.14 | WP_066831106.1 | -
Fatty-acyl-ACP hydrolase | H2O + Palmitoyl-ACP (n-C16:0ACP) -> Acyl carrier protein + H+ + Hexadecanoate (n-C16:0) | cytosol | 3.1.2.14 | WP_066831106.1 | -
Trans-2-decenoyl-ACP isomerase | Trans-Dec-2-enoyl-[acyl-carrier protein] <-> Cis-dec-3-enoyl-[acyl-carrier protein] (n-C10:1) | cytosol | - | - | -
3-oxoacyl-[acyl-carrier-protein] synthase (n-C12:1) | Cis-dec-3-enoyl-[acyl-carrier protein] (n-C10:1) + H+ + Malonyl-[acyl-carrier protein] -> 3-oxo-cis-dodec-5-enoyl-[acyl-carrier protein] + Acyl carrier protein + CO2 | cytosol | 2.3.1.41 | WP_066830241.1 or WP_066831457.1 or WP_066831956.1 | -
3-oxoacyl-[acyl-carrier-protein] reductase (n-C12:1) | 3-oxo-cis-dodec-5-enoyl-[acyl-carrier protein] + H+ + NADPH -> (R)-3-hydroxy-cis-dodec-5-enoyl-[acyl-carrier protein] + NADP+ | cytosol | 1.1.1.100 | WP_066834852.1 or WP_066838957.1 | -
3-hydroxyacyl-[acyl-carrier-protein] dehydratase (n-C12:1) | (R)-3-hydroxy-cis-dodec-5-enoyl-[acyl-carrier protein] -> H2O + Trans-3-cis-5-dodecenoyl-[acyl-carrier protein] | cytosol | 4.2.1.61 | - | -
Enoyl-[acyl-carrier-protein] reductase (NADH) (n-C12:1) | H+ + NADH + Trans-3-cis-5-dodecenoyl-[acyl-carrier protein] -> Cis-dodec-5-enoyl-[acyl-carrier protein] (n-C12:1) + NAD+ | cytosol | 1.3.1.9 | WP_066838742.1 | -
3-oxoacyl-[acyl-carrier-protein] synthase (n-C14:1) | Cis-dodec-5-enoyl-[acyl-carrier protein] (n-C12:1) + H+ + Malonyl-[acyl-carrier protein] -> 3-oxo-cis-myristol-7-eoyl-[acyl-carrier protein] + Acyl carrier protein + CO2 | cytosol | 2.3.1.41 | WP_066830241.1 or WP_066831457.1 or WP_066831956.1 | -
3-oxoacyl-[acyl-carrier-protein] reductase (n-C14:1) | 3-oxo-cis-myristol-7-eoyl-[acyl-carrier protein] + H+ + NADPH -> (R)-3-hydroxy-cis-myristol-7-eoyl-[acyl-carrier protein] + NADP+ | cytosol | 1.1.1.100 | WP_066834852.1 or WP_066838957.1 | -
3-hydroxyacyl-[acyl-carrier-protein] dehydratase (n-C14:1) | (R)-3-hydroxy-cis-myristol-7-eoyl-[acyl-carrier protein] -> H2O + Trans-3-cis-7-myristoleoyl-[acyl-carrier protein] | cytosol | 4.2.1.61 | - | -
Enoyl-[acyl-carrier-protein] reductase (NADH) (n-C14:1) | H+ + NADH + Trans-3-cis-7-myristoleoyl-[acyl-carrier protein] -> NAD+ + Cis-tetradec-7-enoyl-[acyl-carrier protein] (n-C14:1) | cytosol | 1.3.1.9 | WP_066838742.1 | -
3-oxoacyl-[acyl-carrier-protein] synthase (n-C16:1) | H+ + Malonyl-[acyl-carrier protein] + Cis-tetradec-7-enoyl-[acyl-carrier protein] (n-C14:1) -> 3-oxo-cis-palm-9-eoyl-[acyl-carrier protein] + Acyl carrier protein + CO2 | cytosol | 2.3.1.41 | WP_066830241.1 or WP_066831457.1 or WP_066831956.1 | -
3-oxoacyl-[acyl-carrier-protein] reductase (n-C16:1) | 3-oxo-cis-palm-9-eoyl-[acyl-carrier protein] + H+ + NADPH -> (R)-3-hydroxy-cis-palm-9-eoyl-[acyl-carrier protein] + NADP+ | cytosol | 1.1.1.100 | WP_066834852.1 or WP_066838957.1 | -
3-hydroxyacyl-[acyl-carrier-protein] dehydratase (n-C16:1) | (R)-3-hydroxy-cis-palm-9-eoyl-[acyl-carrier protein] -> H2O + Trans-3-cis-9-palmitoleoyl-[acyl-carrier protein] | cytosol | 4.2.1.61 | - | -
Enoyl-[acyl-carrier-protein] reductase (NADH) (n-C16:1) | H+ + NADH + Trans-3-cis-9-palmitoleoyl-[acyl-carrier protein] -> Cis-hexadec-9-enoyl-[acyl-carrier protein] (n-C16:1) + NAD+ | cytosol | 1.3.1.9 | WP_066838742.1 | -
D-alanine-D-alanine ligase (reversible) | 2 D-Alanine + ATP <-> ADP + D-Alanyl-D-alanine + H+ + Phosphate | cytosol | 6.3.2.4 | WP_066836704.1 | -
UDP-N-acetylmuramoyl-L-alanyl-D-glutamyl-meso-2,6-diaminopimeloyl-D-alanyl-D-alanine synthetase | D-Alanyl-D-alanine + ATP + UDP-N-acetylmuramoyl-L-alanyl-D-gamma-glutamyl-meso-2,6-diaminopimelate -> ADP + H+ + Phosphate + UDP-N-acetylmuramoyl-L-alanyl-D-glutamyl-meso-2,6-diaminopimeloyl-D-alanyl-D-alanine | cytosol | 6.3.2.10 | WP_082893585.1 | -
Phospho-N-acetylmuramoyl-pentapeptide-transferase (meso-2,6-diaminopimelate) | Undecaprenyl phosphate + UDP-N-acetylmuramoyl-L-alanyl-D-glutamyl-meso-2,6-diaminopimeloyl-D-alanyl-D-alanine -> Undecaprenyl-diphospho-N-acetylmuramoyl-L-alanyl-D-glutamyl-meso-2,6-diaminopimeloyl-D-alanyl-D-alanine + UMP | cytosol | 2.7.8.13 | WP_066833530.1 | -
UDP-N-acetylglucosamine-N-acetylmuramyl-(pentapeptide)pyrophosphoryl-undecaprenol N-acetylglucosamine transferase | UDP-N-acetyl-D-glucosamine + Undecaprenyl-diphospho-N-acetylmuramoyl-L-alanyl-D-glutamyl-meso-2,6-diaminopimeloyl-D-alanyl-D-alanine -> H+ + Undecaprenyl-diphospho-N-acetylmuramoyl-(N-acetylglucosamine)-L-ala-D-glu-meso-2,6-diaminopimeloyl-D-ala-D-ala + UDP | cytosol | 2.4.1.227 | WP_066833522.1 | -
Fatty-acid-CoA thioesterase (tetradecanoate) | H2O + Tetradecanoyl-CoA (n-C14:0CoA) -> CoA + H+ + Tetradecanoate (n-C14:0) | cytosol | 3.1.2.2 | WP_066839244.1 | -
Fatty-acid-CoA thioesterase (hexadecanoate) | H2O + Palmitoyl-CoA (n-C16:0CoA) -> CoA + H+ + Hexadecanoate (n-C16:0) | cytosol | 3.1.2.22 | WP_066839244.1 | -
Fatty-acid-CoA thioesterase (octadecanoate) | H2O + Stearoyl-CoA (n-C18:0CoA) -> CoA + H+ + Octadecanoate (n-C18:0) | cytosol | 3.1.2.2 | - | -
Fatty-acid-CoA ligase (dodecanoate transport via vectoral Co-A coupling) | ATP [cytosol] + CoA [cytosol] + Dodecanoate (n-C12:0) [periplasm] + H+ [periplasm] -> AMP [cytosol] + Dodecanoyl-CoA (n-C12:0CoA) [cytosol] + H+ [cytosol] + Diphosphate [cytosol] | several | - | - | -
Fatty-acid-CoA ligase (tetradecenoate transport via vectoral Co-A coupling) | ATP [cytosol] + CoA [cytosol] + H+ [periplasm] + Tetradecenoate (n-C14:1) [periplasm] -> AMP [cytosol] + H+ [cytosol] + Diphosphate [cytosol] + Tetradecenoyl-CoA (n-C14:1CoA) [cytosol] | several | - | - | -
Fatty-acid-CoA ligase (hexadecenoate transport via vectoral Co-A coupling) | ATP [cytosol] + CoA [cytosol] + H+ [periplasm] + Hexadecenoate (n-C16:1) [periplasm] -> AMP [cytosol] + H+ [cytosol] + Hexadecenoyl-CoA (n-C16:1CoA) [cytosol] + Diphosphate [cytosol] | several | - | - | -
Fatty-acid-CoA thioesterase (hexadecenoate) | H2O + Hexadecenoyl-CoA (n-C16:1CoA) -> CoA + H+ + Hexadecenoate (n-C16:1) | cytosol | - | WP_066839244.1 | -
Glucosamine-1-phosphate N-acetyltransferase | Acetyl-CoA + D-Glucosamine 1-phosphate -> N-Acetyl-D-glucosamine 1-phosphate + CoA + H+ | cytosol | 2.3.1.157 | WP_066830075.1 or WP_066830695.1 | -
UDP-N-acetylglucosamine diphosphorylase | N-Acetyl-D-glucosamine 1-phosphate + H+ + UTP -> Diphosphate + UDP-N-acetyl-D-glucosamine | cytosol | 2.7.7.23 | WP_066830075.1 or WP_066830695.1 | -
UDP-N-acetylglucosamine:undecaprenylphosphate N-acetylglucosamine -1-phosphate transferase | UDP-N-acetyl-D-glucosamine + Undecaprenyl phosphate -> UMP + Undecaprenyl diphospho N-acetyl-glucosamine | cytosol | - | WP_066833393.1 or WP_082893608.1 | -
UDP-N-acetylglucosamine 1-carboxyvinyltransferase | Phosphoenolpyruvate + UDP-N-acetyl-D-glucosamine -> Phosphate + UDP-N-acetyl-3-O-(1-carboxyvinyl)-D-glucosamine | cytosol | 2.5.1.7 | WP_066831478.1 | -
UDP-N-acetylenolpyruvoylglucosamine reductase | H+ + NADPH + UDP-N-acetyl-3-O-(1-carboxyvinyl)-D-glucosamine -> NADP+ + UDP-N-acetylmuramate | cytosol | 1.3.1.98 | WP_066831483.1 | -
UDP-N-acetylmuramoyl-L-alanine synthetase | L-Alanine + ATP + UDP-N-acetylmuramate -> ADP + H+ + Phosphate + UDP-N-acetylmuramoyl-L-alanine | cytosol | 6.3.2.8 | WP_066833520.1 or WP_066839454.1 | -
UDP-N-acetylmuramoyl-L-alanyl-D-glutamate synthetase | ATP + D-Glutamate + UDP-N-acetylmuramoyl-L-alanine -> ADP + H+ + Phosphate + UDP-N-acetylmuramoyl-L-alanyl-D-glutamate | cytosol | 6.3.2.9 | WP_066833527.1 | -
UDP-N-acetylmuramoyl-L-alanyl-D-glutamyl-meso-2,6-diaminopimelate synthetase | Meso-2,6-Diaminoheptanedioate + ATP + UDP-N-acetylmuramoyl-L-alanyl-D-glutamate -> ADP + H+ + Phosphate + UDP-N-acetylmuramoyl-L-alanyl-D-gamma-glutamyl-meso-2,6-diaminopimelate | cytosol | 6.3.2.13 | WP_066833533.1 | -
Glucose-1-phosphate thymidylyltransferase | DTTP + D-Glucose 1-phosphate + H+ -> DTDPglucose + Diphosphate | cytosol | 2.7.7.24 | WP_066830713.1 | -
DTDPglucose 4,6-dehydratase | DTDPglucose -> DTDP-4-dehydro-6-deoxy-D-glucose + H2O | cytosol | 4.2.1.46 | WP_066830704.1 or WP_066833486.1 or WP_066835794.1 or WP_082893662.1 | -
DTDP-4-dehydrorhamnose 3,5-epimerase | DTDP-4-dehydro-6-deoxy-D-glucose -> DTDP-4-dehydro-6-deoxy-L-mannose | cytosol | 5.1.3.13 | WP_066834877.1 | -
DTDP-4-dehydrorhamnose reductase | DTDP-4-dehydro-6-deoxy-L-mannose + H+ + NADPH -> DTDP-L-rhamnose + NADP+ | cytosol | 1.1.1.133 | WP_066830085.1 or WP_082893496.1 | -
UTP-glucose-1-phosphate uridylyltransferase (irreversible) | D-Glucose 1-phosphate + H+ + UTP -> Diphosphate + UDPglucose | cytosol | 2.7.7.9 | WP_066838773.1 | -
UDPglucose 6-dehydrogenase | H2O + 2 NAD+ + UDPglucose -> 3 H+ + 2 NADH + UDP-D-glucuronate | cytosol | 1.1.1.22 | WP_066834333.1 | -
Glutamine-fructose-6-phosphate transaminase | D-Fructose 6-phosphate + L-Glutamine -> D-Glucosamine 6-phosphate + L-Glutamate | cytosol | 2.6.1.16 | WP_066837284.1 | -
Phosphoglucosamine mutase | D-Glucosamine 1-phosphate <-> D-Glucosamine 6-phosphate | cytosol | 5.4.2.10 | - | -
Glutamate racemase | D-Glutamate <-> L-Glutamate | cytosol | 5.1.1.3 | WP_066832537.1 or WP_066839456.1 | -
Myo-inositol 1-phosphatase | H2O + 1D-myo-Inositol 1-phosphate -> Myo-Inositol + Phosphate | cytosol | 3.1.3.25 | WP_066832770.1 | -
Undecaprenyl-diphosphatase | H2O + Undecaprenyl diphosphate -> H+ + Phosphate + Undecaprenyl phosphate | cytosol | - | WP_066832102.1 or WP_066839237.1 | -
Undecaprenyl phosphate 4-amino-4-deoxy L-arabinose synthase | Undecaprenyl phosphate + Uridine 5''-diphospho-{beta}-4-deoxy-4-amino-L-arabinose -> Undecaprenyl phosphate-4-amino-4-deoxy-L-arabinose + UDP | cytosol | - | WP_066837032.1 | -
Undecaprenyl-diphosphatase (periplasm) | H2O + Undecaprenyl diphosphate -> H+ + Phosphate + Undecaprenyl phosphate | extracellular space | - | WP_066832102.1 | -
Undecaprenyl-diphosphatase (periplasm) | H2O + Undecaprenyl diphosphate -> H+ + Phosphate + Undecaprenyl phosphate | periplasm | - | WP_066839237.1 | -
UDPgalactopyranose mutase | UDPgalactose -> UDP-D-galacto-1,4-furanose | cytosol | 5.4.99.9 | WP_074987945.1 | -
GDP-mannose phyrophosphatase | GDP-D-mannose + H2O -> GMP + 2 H+ + D-Mannose 1-phosphate | cytosol | 3.6.1.21 | WP_066839495.1 | -
Mannose-1-phosphate guanylyltransferase (GDP) | GDP + H+ + D-Mannose 1-phosphate -> GDP-D-mannose + Phosphate | cytosol | 2.7.7.22 | WP_066830215.1 or WP_066835938.1 or WP_066836688.1 | -

Genes: WP_066834852.1, WP_066838957.1, WP_066830241.1, WP_066831457.1, WP_066831956.1, WP_066833393.1, WP_082893608.1, WP_066836704.1, WP_066838742.1, WP_066831106.1, WP_066839244.1, WP_066830075.1, WP_066830695.1, WP_066830713.1, WP_066838773.1, WP_066839495.1, WP_066837284.1, WP_066832537.1, WP_066839456.1, WP_066830215.1, WP_066835938.1, WP_066836688.1, WP_066832770.1, WP_066833530.1, WP_066834877.1, WP_066830085.1, WP_082893496.1, WP_066830704.1, WP_066833486.1, WP_066835794.1, WP_082893662.1, WP_066833533.1, WP_066831478.1, WP_066833522.1, WP_066833527.1, WP_066833520.1, WP_066839454.1, WP_066831483.1, WP_066832102.1, WP_066839237.1, WP_074987945.1, WP_066834333.1, WP_082893585.1, WP_066837032.1